Organism: Allium sativum
Source: MapMan bin assignment (PLAZA 5.0)

Genes assigned to this bin (3):
- Asa3G04706
- Asa5G00740
- Asa7G00710

MapMan bin: Solute transport > primary active transport > V-type ATPase complex > membrane V0 subcomplex > subunit a
Identifier: 24.1.1.1.1
Parent bin: Solute transport > primary active transport > V-type ATPase complex > membrane V0 subcomplex
